A KEGG organism pathway
Organism: Gemmobacter fulvus (Prokaryotes > Bacteria > Alphaproteobacteria > Gemmobacter)
The steps and any description are KEGG's general ones. This genome's genes are matched to them by orthology.

Reaction sequence 1:
1) 3-Phospho-D-glycerate => 3-Phosphonooxypyruvate. 3-Phospho-D-glycerate + NAD+ <=> 3-Phosphonooxypyruvate + NADH + H+ (R01513, EC 1.1.1.95). Catalysed by D-3-phosphoglycerate dehydrogenase / 2-oxoglutarate reductase: serA (KM031_07945), KM031_18510.
2) 3-Phosphonooxypyruvate => O-Phospho-L-serine. O-Phospho-L-serine + 2-Oxoglutarate <=> 3-Phosphonooxypyruvate + L-Glutamate (R04173, EC 2.6.1.52). Catalysed by phosphoserine aminotransferase: KM031_07940.
3) O-Phospho-L-serine => L-Serine. O-Phospho-L-serine + H2O <=> L-Serine + Orthophosphate (R00582, EC 3.1.3.3). Catalysed by phosphoserine phosphatase: serB (KM031_11025).

Reaction sequence 2 (genes listed for only part of it):
1) Glycine => L-Serine. 5,10-Methylenetetrahydrofolate + Glycine + H2O <=> Tetrahydrofolate + L-Serine (R00945, EC 2.1.2.1). Catalysed by glycine hydroxymethyltransferase: KM031_06095, KM031_13760.
2) L-Serine => Hydroxypyruvate. L-Serine + Glyoxylate <=> Hydroxypyruvate + Glycine (R00588, EC 2.6.1.45). Catalysed by alanine-glyoxylate transaminase / serine-glyoxylate transaminase / serine-pyruvate transaminase: KM031_01780, KM031_08960.
3) Hydroxypyruvate => D-Glycerate. Reaction R01388. No gene is listed for this step.
4) D-Glycerate => 2-Phospho-D-glycerate. D-Glycerate + ATP <=> 2-Phospho-D-glycerate + ADP (R08572, EC 2.7.1.165). Catalysed by glycerate 2-kinase: KM031_08265.
5) 2-Phospho-D-glycerate <=> Phosphoenolpyruvate. 2-Phospho-D-glycerate <=> Phosphoenolpyruvate + H2O (R00658, EC 4.2.1.11). Catalysed by enolase 1/2/3: eno (KM031_01935).
6) Phosphoenolpyruvate => Oxaloacetate. Reaction R00345. No gene is listed for this step.
7) Oxaloacetate => (S)-Malate. (S)-Malate + NAD+ <=> Oxaloacetate + NADH + H+ (R00342, EC 1.1.1.37). Catalysed by malate dehydrogenase: mdh (KM031_13980).
8) (S)-Malate => L-Malyl-CoA. ATP + (S)-Malate + CoA <=> ADP + Orthophosphate + L-Malyl-CoA (R01256, EC 6.2.1.9). Catalysed by malate-CoA ligase subunit alpha: sucD (KM031_08945); malate-CoA ligase subunit beta: KM031_08950.
9) L-Malyl-CoA => Glyoxylate. L-Malyl-CoA <=> Acetyl-CoA + Glyoxylate (R00473, EC 4.1.3.24). Catalysed by malyl-CoA/(S)-citramalyl-CoA lyase: KM031_08955, KM031_11830.
10) Glyoxylate => Glycine. Reaction R00588 (KM031_01780, KM031_08960), as in step 2 of reaction sequence 2.

Further reactions:
* Acetate <=> Acetyl phosphate. ATP + Acetate <=> ADP + Acetyl phosphate (R00315, EC 2.7.2.1). Catalysed by acetate kinase: KM031_21405.
* Acetyl phosphate <=> Acetyl-CoA. Acetyl-CoA + Orthophosphate <=> CoA + Acetyl phosphate (R00230, EC 2.3.1.8). Catalysed by phosphate acetyltransferase: pta (KM031_16745), KM031_21410.
* Acetate <=> Acetyl-CoA. ATP + Acetate + CoA <=> AMP + Diphosphate + Acetyl-CoA (R00235, EC 6.2.1.1). Catalysed by acetyl-CoA synthetase: KM031_00425, acs (KM031_14070).
* (2R)-3-Sulfolactate => 3-Sulfopyruvate. (2R)-3-Sulfolactate + NAD+ <=> 3-Sulfopyruvate + NADH + H+ (R07136, EC 1.1.1.37). Catalysed by malate dehydrogenase: mdh.
* Trimethylamine => 2-(Methylthio)ethanesulfonate. Trimethylamine + Coenzyme M <=> 2-(Methylthio)ethanesulfonate + Dimethylamine (R09124, EC 2.1.1.250). Catalysed by trimethylamine---corrinoid protein Co-methyltransferase: KM031_00520, KM031_00745, KM031_05540, KM031_17740.
* Glycerone phosphate <=> D-Fructose 1,6-bisphosphate. D-Fructose 1,6-bisphosphate <=> Glycerone phosphate + D-Glyceraldehyde 3-phosphate (R01068, EC 4.1.2.13). Catalysed by fructose-bisphosphate aldolase, class I: KM031_01985.
* D-Fructose 1,6-bisphosphate => D-Fructose 6-phosphate. D-Fructose 1,6-bisphosphate + H2O <=> D-Fructose 6-phosphate + Orthophosphate (R00762, EC 3.1.3.11). Catalysed by fructose-1,6-bisphosphatase II / sedoheptulose-1,7-bisphosphatase: glpX (KM031_04700).
* D-Fructose 6-phosphate => D-Fructose 1,6-bisphosphate. ATP + D-Fructose 6-phosphate <=> ADP + D-Fructose 1,6-bisphosphate (R00756, EC 2.7.1.11). Catalysed by 6-phosphofructokinase 2: KM031_05995.
* L-Serine => 5,10-Methylenetetrahydromethanopterin. L-Serine + 5,6,7,8-Tetrahydromethanopterin <=> 5,10-Methylenetetrahydromethanopterin + Glycine + H2O (R09099, EC 2.1.2.1). Catalysed by glycine hydroxymethyltransferase: KM031_06095, KM031_13760.
* 2-Phospho-D-glycerate <=> 3-Phospho-D-glycerate (R01518, EC 5.4.2.12). Catalysed by 2,3-bisphosphoglycerate-independent phosphoglycerate mutase: gpmI (KM031_07000).
* Formate => CO2. Formate + NAD+ <=> H+ + CO2 + NADH (R00519, EC 1.17.1.9). Catalysed by formate dehydrogenase major subunit: fdhF (KM031_06755); formate dehydrogenase iron-sulfur subunit: KM031_06760; formate dehydrogenase subunit delta: KM031_06745; formate dehydrogenase subunit gamma: KM031_06765.
* Methylamine => Formaldehyde. Methylamine + H2O + 2 Amicyanin <=> Formaldehyde + Ammonia + 2 Reduced amicyanin + 2 H+ (R00606, EC 1.4.9.1). Catalysed by quinohemoprotein amine dehydrogenase: peaA (KM031_08500).
* Formaldehyde <=> S-(Hydroxymethyl)glutathione. Glutathione + Formaldehyde <=> S-(Hydroxymethyl)glutathione (R06982, EC 4.4.1.22). Catalysed by S-(hydroxymethyl)glutathione synthase: gfa (KM031_18915).
* S-(Hydroxymethyl)glutathione => S-Formylglutathione. S-(Hydroxymethyl)glutathione + NAD+ <=> S-Formylglutathione + NADH + H+ (R06983, EC 1.1.1.284). Catalysed by S-(hydroxymethyl)glutathione dehydrogenase / alcohol dehydrogenase: KM031_07070, KM031_18910.
* S-Formylglutathione => Formate. S-Formylglutathione + H2O <=> Formate + Glutathione (R00527, EC 3.1.2.12). Catalysed by S-formylglutathione hydrolase: fghA (KM031_07120).
* Methylamine => N-Methyl-L-glutamate. Methylamine + L-Glutamate <=> Ammonia + N-Methyl-L-glutamate (R01586, EC 2.1.1.21). Catalysed by methylamine---glutamate N-methyltransferase subunit A: KM031_03455; methylamine---glutamate N-methyltransferase subunit B: KM031_03460; methylamine---glutamate N-methyltransferase subunit C: KM031_03465.
* N-Methyl-L-glutamate => Formaldehyde. N-Methyl-L-glutamate + Acceptor + H2O <=> L-Glutamate + Formaldehyde + Reduced acceptor (R00609, EC 1.5.99.5). Catalysed by methylglutamate dehydrogenase subunit A: KM031_03370, KM031_04645; methylglutamate dehydrogenase subunit B: KM031_03375, KM031_04640; methylglutamate dehydrogenase subunit C: KM031_03380, KM031_04635; methylglutamate dehydrogenase subunit D: KM031_03385, KM031_04630.
* Dimethylamine => Methylamine. Dimethylamine + H2O + Electron-transferring flavoprotein <=> Methylamine + Formaldehyde + Reduced electron-transferring flavoprotein (R01588, EC 1.5.8.1). Catalysed by dimethylamine/trimethylamine dehydrogenase: KM031_01850, KM031_19465.
* Trimethylamine => Dimethylamine. Trimethylamine + H2O + Electron-transferring flavoprotein <=> Dimethylamine + Formaldehyde + Reduced electron-transferring flavoprotein (R02511, EC 1.5.8.2). Catalysed by dimethylamine/trimethylamine dehydrogenase: KM031_01850, KM031_19465.
* Trimethylamine => Trimethylamine N-oxide. Trimethylamine + NADPH + H+ + Oxygen <=> Trimethylamine N-oxide + NADP+ + H2O (R05623, EC 1.14.13.148). Catalysed by trimethylamine monooxygenase: KM031_03475.
* Trimethylamine N-oxide => Dimethylamine. Trimethylamine N-oxide <=> Dimethylamine + Formaldehyde (R02512, EC 4.1.2.32). Catalysed by trimethylamine-oxide aldolase: KM031_03360.

Name of this pathway: Methane metabolism - Gemmobacter fulvus
KEGG pathway gfu00680
Class: Metabolism > Energy metabolism

Methane is metabolized principally by methanotrophs and methanogens in the global carbon cycle. Methanotrophs consume methane as the only source of carbon, while methanogens produce methane as a metabolic byproduct. Methylotrophs, which are microorganisms that can obtain energy for growth by oxidizing one-carbon compounds, such as methanol and methane, are situated between methanotrophs and methanogens. Methanogens can obtain energy for growth by converting a limited number of substrates to methane under anaerobic conditions. Three types of methanogenic pathways are known: CO2 to methane, methanol to methane, and acetate to methane. Methanogens use 2-mercaptoethanesulfonate (CoM; coenzyme M) as the terminal methyl carrier in methanogenesis and have four enzymes for CoM biosynthesis. Coenzyme B-Coenzyme M heterodisulfide reductase (Hdr), requiring for the final reaction steps of methanogenic pathway, is divided into two types: cytoplasmic HdrABC in most methanogens and membrane-bound HdrED in Methanosarcina species. In methanotrophs and methyltrophs methane is oxidized to form formaldehyde, which is at the diverging point for further oxidation to CO2 for energy source and assimilation for biosynthesis. There are three pathways that convert formaldehyde to C2 or C3 compounds: serine pathway, ribulose monophosphate pathway, and xylulose monophosphate pathway. The first two pathways are found in prokaryotes and the third is found in yeast. As a special case of methylotrophs, various amines can be used as carbon sources in trimethylamine metabolism.

Modules complete in this genome:
* Serine biosynthesis, glycerate-3P => serine (M00020)
